# Nucleotide metabolism > deoxynucleotides > catabolism > deoxyguanidine triphosphatase (VEN4)

Organism: Setaria viridis
Source: MapMan bin assignment (PLAZA 5.0)

Genes assigned to this bin (1):
- LOC117858589 (uncharacterized LOC117858589)

Identifier: 6.3.3.3
Parent bin: Nucleotide metabolism > deoxynucleotides > catabolism
